Coenzyme A biosynthesis in Cognatiluteimonas weifangensis

Class: Cofactor biosynthesis. Proteins placed by automatic annotation (unreviewed entries).

Sub-pathway: CoA from (R)-pantothenate
Step 1 of 5: pantothenate kinase (EC 2.7.1.33). Genes: coaX (D0Y53_11580, A0A372DI65)
  (R)-pantothenate + ATP = (R)-4'-phosphopantothenate + ADP + H(+) [RHEA:16373]
Step 4 of 5: pantetheine-phosphate adenylyltransferase (EC 2.7.7.3). Genes: coaD (D0Y53_00450, A0A372DS81)
  (R)-4'-phosphopantetheine + ATP + H(+) = 3'-dephospho-CoA + diphosphate [RHEA:19801]
Step 5 of 5: dephospho-CoA kinase (EC 2.7.1.24). Genes: coaE (D0Y53_01660, A0A372DSI5)
  3'-dephospho-CoA + ATP = ADP + CoA + H(+) [RHEA:18245]
